Pathway: Other types of O-glycan biosynthesis - Triticum dicoccoides (wild emmer wheat)
KEGG pathway tdc00514
Organism: Triticum dicoccoides (wild emmer wheat) (Eukaryotes > Plants > Monocots > Grass family)
Genes are placed on KEGG's reference pathway by orthology. The organism may not use every step.
Class: Metabolism > Glycan biosynthesis and metabolism

## Reactions
- GDP-L-fucose + [Protein]-L-serine <=> GDP + G13052 (R09295, EC 2.4.1.221). Catalysed by peptide-O-fucosyltransferase: 119354049, 119360812.
- UDP-N-acetyl-D-glucosamine + [Protein]-L-serine <=> UDP + G12573 (R09304, EC 2.4.1.255). Catalysed by protein O-GlcNAc transferase: 119315132, 119326457, 119354907, 119364028.

## Other genes on the map
- 119269818: peptidyl serine alpha-galactosyltransferase-like isoform X1 [K20781; EC 2.4.1.-]
- 119277824: peptidyl serine alpha-galactosyltransferase-like [K20781; EC 2.4.1.-]
- 119267976: hydroxyproline O-arabinosyltransferase 3-like [K20782; EC 2.4.2.58]
- 119275841: hydroxyproline O-arabinosyltransferase 3-like [K20782; EC 2.4.2.58]
- 119277760: hydroxyproline O-arabinosyltransferase RDN2-like [K20782; EC 2.4.2.58]
- 119329353: hydroxyproline O-arabinosyltransferase 1-like [K20782; EC 2.4.2.58]
- 119337684: hydroxyproline O-arabinosyltransferase 1-like [K20782; EC 2.4.2.58]
- 119341520: hydroxyproline O-arabinosyltransferase RDN2-like [K20782; EC 2.4.2.58]
- 119354026: arabinosyltransferase RRA2-like [K20783; EC 2.4.2.-]
- 119363163: arabinosyltransferase RRA2-like isoform X1 [K20783; EC 2.4.2.-]
- 119285954: arabinosyltransferase XEG113-like [K20784; EC 2.4.2.-]
- 119295951: arabinosyltransferase XEG113-like [K20784; EC 2.4.2.-]
